One subsystem of AGORA2 Brachyspira aalborgi PC3997IV, a genome-scale metabolic model of Brachyspira aalborgi PC3997IV, version 2.01: 214 reactions.

- meso-2,6-Diaminoheptanedioate [extracellular space] <=> meso-2,6-Diaminoheptanedioate [periplasm]. meso-2,6-Diaminoheptanedioate diffusion extracellular to periplasm, no gene assigned.
- meso-2,6-Diaminoheptanedioate [periplasm] + ATP [cytosol] + H2O [cytosol] => meso-2,6-Diaminoheptanedioate [cytosol] + ADP [cytosol] + H+ [cytosol] + phosphate [cytosol]. M-diaminopimelic acid ABC transport, periplasmatic, no gene assigned.
- Acetoacetate [extracellular space] <=> Acetoacetate [periplasm]. acetoacetate diffusion extracellular to periplasm, no gene assigned.
- Acetoacetate [periplasm] + H+ [periplasm] <=> Acetoacetate [cytosol] + H+ [cytosol]. Acetoacetate Transport via Proton Symport, periplasmatic, no gene assigned.
- Acetaldehyde [extracellular space] <=> Acetaldehyde [periplasm]. acetaldehyde diffusion extracellular to periplasm, no gene assigned.
- Acetaldehyde [periplasm] <=> Acetaldehyde [cytosol]. Acetaldehyde Reversible Transport, periplasmatic, no gene assigned.
- N-acetyl-D-glucosamine [extracellular space] <=> N-acetyl-D-glucosamine [periplasm]. N-acetyl-D-glucosamine diffusion extracellular to periplasm, no gene assigned.
- N-acetyl-D-glucosamine [periplasm] + Phosphoenolpyruvate [cytosol] => N-acetyl-D-glucosamine 6-phosphate(2-) [cytosol] + Pyruvate [cytosol]. N-Acetyl-D-glucosamine transport via PEP:Pyr PTS, periplasmatic, no gene assigned.
- Acetate [extracellular space] <=> Acetate [periplasm]. acetate diffusion extracellular to periplasm, no gene assigned.
- Acetate [periplasm] <=> Acetate [cytosol]. acetate transporter, periplasmatic, no gene assigned.
- Adenosylcobalamin [extracellular space] <=> Adenosylcobalamin [periplasm]. Adenosylcobalamin diffusion extracellular to periplasm, no gene assigned.
- Adenosylcobalamin [periplasm] + ATP [cytosol] + H2O [cytosol] => Adenosylcobalamin [cytosol] + ADP [cytosol] + H+ [cytosol] + phosphate [cytosol]. Adenosylcobalamin transport via ABC system, periplasmatic, no gene assigned.
- L-alanyl-L-aspartate [extracellular space] <=> L-alanyl-L-aspartate [periplasm]. L-alanyl-L-aspartate diffusion extracellular to periplasm, no gene assigned.
- L-alanyl-L-aspartate [periplasm] + ATP [cytosol] + H2O [cytosol] => ADP [cytosol] + L-alanyl-L-aspartate [cytosol] + H+ [cytosol] + phosphate [cytosol]. L-alanyl-L-aspartate transport via ABC system, periplasmatic, no gene assigned.
- L-alanyl-L-glutamine [extracellular space] <=> L-alanyl-L-glutamine [periplasm]. L-alanyl-L-glutamine diffusion extracellular to periplasm, no gene assigned.
- L-alanyl-L-glutamine [periplasm] + ATP [cytosol] + H2O [cytosol] => ADP [cytosol] + L-alanyl-L-glutamine [cytosol] + H+ [cytosol] + phosphate [cytosol]. L-alanyl-L-glutamine transport via ABC system, periplasmatic, no gene assigned.
- L-alanyl-L-glutamate [extracellular space] <=> L-alanyl-L-glutamate [periplasm]. L-alanyl-L-glutamate diffusion extracellular to periplasm, no gene assigned.
- L-alanyl-L-glutamate [periplasm] + ATP [cytosol] + H2O [cytosol] => ADP [cytosol] + L-alanyl-L-glutamate [cytosol] + H+ [cytosol] + phosphate [cytosol]. L-alanyl-L-glutamate transport via ABC system, periplasmatic, no gene assigned.
- L-alanylglycine [extracellular space] <=> L-alanylglycine [periplasm]. L-alanylglycine diffusion extracellular to periplasm, no gene assigned.
- L-alanylglycine [periplasm] + ATP [cytosol] + H2O [cytosol] => ADP [cytosol] + L-alanylglycine [cytosol] + H+ [cytosol] + phosphate [cytosol]. L-alanylglycine transport via ABC system, periplasmatic, no gene assigned.
- L-alanyl-L-histidine [extracellular space] <=> L-alanyl-L-histidine [periplasm]. L-alanyl-L-histidine diffusion extracellular to periplasm, no gene assigned.
- L-alanyl-L-histidine [periplasm] + ATP [cytosol] + H2O [cytosol] => ADP [cytosol] + L-alanyl-L-histidine [cytosol] + H+ [cytosol] + phosphate [cytosol]. L-alanyl-L-histidine transport via ABC system, periplasmatic, no gene assigned.
- L-alanyl-L-leucine [extracellular space] <=> L-alanyl-L-leucine [periplasm]. L-alanyl-L-leucine diffusion extracellular to periplasm, no gene assigned.
- L-alanyl-L-leucine [periplasm] + ATP [cytosol] + H2O [cytosol] => ADP [cytosol] + L-alanyl-L-leucine [cytosol] + H+ [cytosol] + phosphate [cytosol]. L-alanyl-L-leucine transport via ABC system, periplasmatic, no gene assigned.
- L-alanyl-L-threonine [extracellular space] <=> L-alanyl-L-threonine [periplasm]. L-alanyl-L-threonine diffusion extracellular to periplasm, no gene assigned.
- L-alanyl-L-threonine [periplasm] + ATP [cytosol] + H2O [cytosol] => ADP [cytosol] + L-alanyl-L-threonine [cytosol] + H+ [cytosol] + phosphate [cytosol]. L-alanyl-L-threonine transport via ABC system, periplasmatic, no gene assigned.
- Arbutin [extracellular space] <=> Arbutin [periplasm]. Arbutin diffusion extracellular to periplasm, no gene assigned.
- Arbutin [periplasm] + Phosphoenolpyruvate [cytosol] => Arbutin 6-phosphate [cytosol] + Pyruvate [cytosol]. arbutin transport via PEP:Pyr PTS, periplasmatic, no gene assigned.
- L-arginine [extracellular space] <=> L-arginine [periplasm]. L-arginine diffusion extracellular to periplasm, no gene assigned.
- L-arginine [periplasm] + Ornithine [cytosol] <=> L-arginine [cytosol] + Ornithine [periplasm]. Y+Lat2 Utilized Transport, periplasmatic, no gene assigned.
- Ornithine [extracellular space] <=> Ornithine [periplasm]. Ornithine diffusion extracellular to periplasm, no gene assigned.
- L-asparagine [extracellular space] <=> L-asparagine [periplasm]. L-asparagine diffusion extracellular to periplasm, no gene assigned.
- L-asparagine [periplasm] + H+ [periplasm] <=> L-asparagine [cytosol] + H+ [cytosol]. L-asparagine reversible transport via proton symport, periplasmatic, no gene assigned.
- L-aspartate [extracellular space] <=> L-aspartate [periplasm]. L-aspartate diffusion extracellular to periplasm, no gene assigned.
- L-aspartate [periplasm] + H+ [periplasm] <=> L-aspartate [cytosol] + H+ [cytosol]. L-aspartate reversible transport via proton symport, periplasmatic, no gene assigned.
- (R)-3-hydroxybutyrate [extracellular space] <=> (R)-3-hydroxybutyrate [periplasm]. (R)-3-hydroxybutyrate diffusion extracellular to periplasm, no gene assigned.
- (R)-3-hydroxybutyrate [periplasm] <=> (R)-3-hydroxybutyrate [cytosol]. Transport of (R)-3-hydroxybutanoate [extraorganism-cytosol](passive), periplasmatic, no gene assigned.
- Biotin [extracellular space] <=> Biotin [periplasm]. Biotin diffusion extracellular to periplasm, no gene assigned.
- ATP [cytosol] + Biotin [periplasm] + H2O [cytosol] => ADP [cytosol] + Biotin [cytosol] + H+ [cytosol] + phosphate [cytosol]. Biotin transport via ABC system, periplasmatic, no gene assigned.
- Butyrate [extracellular space] <=> Butyrate [periplasm]. butyrate diffusion extracellular to periplasm, no gene assigned.
- Butyrate [periplasm] + H+ [periplasm] <=> Butyrate [cytosol] + H+ [cytosol]. Butyrate Transport via Proton Symport, Reversible, periplasmatic, no gene assigned.
- calcium(2+) [extracellular space] <=> calcium(2+) [periplasm]. calcium(2+) diffusion extracellular to periplasm (EC 3.6.3.8), no gene assigned.
- calcium(2+) [periplasm] + H+ [cytosol] => calcium(2+) [cytosol] + H+ [periplasm]. Calcium transport via proton antiport, irreversible, periplasmatic, no gene assigned.
- Cob(I)alamin [extracellular space] <=> Cob(I)alamin [periplasm]. Cob(I)alamin diffusion extracellular to periplasm, no gene assigned.
- ATP [cytosol] + Cob(I)alamin [periplasm] + H2O [cytosol] => ADP [cytosol] + Cob(I)alamin [cytosol] + H+ [cytosol] + phosphate [cytosol]. Cob(1)alamin transport via ABC system, periplasmatic (EC 3.6.3.33), no gene assigned.
- Cob(II)alamin [extracellular space] <=> Cob(II)alamin [periplasm]. Cob(II)alamin diffusion extracellular to periplasm, no gene assigned.
- ATP [cytosol] + Cob(II)alamin [periplasm] + H2O [cytosol] => ADP [cytosol] + Cob(II)alamin [cytosol] + H+ [cytosol] + phosphate [cytosol]. Cob(II)alamin transport via ABC system, periplasmatic, no gene assigned.
- ATP [cytosol] + Cadmium [cytosol] + H2O [cytosol] => ADP [cytosol] + Cadmium [periplasm] + H+ [cytosol] + phosphate [cytosol]. cadmium transport out via ABC system, periplasmatic, no gene assigned.
- Cadmium [extracellular space] <=> Cadmium [periplasm]. Cadmium diffusion extracellular to periplasm, no gene assigned.
- cellobiose [extracellular space] <=> cellobiose [periplasm]. cellobiose diffusion extracellular to periplasm, no gene assigned.
- cellobiose [periplasm] + Phosphoenolpyruvate [cytosol] => 6-Phospho-beta-D-glucosyl-(1,4)-D-glucose [cytosol] + Pyruvate [cytosol]. cellobiose transport via PEPPyr PTS, periplasmatic, no gene assigned.
- L-cysteinylglycine [extracellular space] <=> L-cysteinylglycine [periplasm]. L-cysteinylglycine diffusion extracellular to periplasm, no gene assigned.
- ATP [cytosol] + L-cysteinylglycine [periplasm] + H2O [cytosol] => ADP [cytosol] + L-cysteinylglycine [cytosol] + H+ [cytosol] + phosphate [cytosol]. L-cysteinylglycine transport via ABC system, periplasmatic, no gene assigned.
- Chloride [extracellular space] <=> Chloride [periplasm]. Chloride diffusion extracellular to periplasm, no gene assigned.
- Chloride [periplasm] <=> Chloride [cytosol]. Major Facilitator(MFS) TCDB:2.A.1.14.6, periplasmatic, no gene assigned.
- CO2 [extracellular space] <=> CO2 [periplasm]. carbon dioxide diffusion extracellular to periplasm, no gene assigned.
- CO2 [periplasm] <=> CO2 [cytosol]. CO2 Transporter via Diffusion, periplasmatic, no gene assigned.
- Co2+ [extracellular space] <=> Co2+ [periplasm]. Co2+ diffusion extracellular to periplasm, no gene assigned.
- Co2+ [cytosol] <=> Co2+ [periplasm]. cobalt transport in/out via permease (no H+), periplasmatic, no gene assigned.
- chromate [cytosol] + H+ [periplasm] <=> chromate [periplasm] + H+ [cytosol]. chromate transport out via proton antiport, periplasmatic, no gene assigned.
- chromate [extracellular space] <=> chromate [periplasm]. chromate diffusion extracellular to periplasm, no gene assigned.
- Cu2+ [extracellular space] <=> Cu2+ [periplasm]. Cu2+ diffusion extracellular to periplasm, no gene assigned.
- ATP [cytosol] + Cu2+ [periplasm] + H2O [cytosol] => ADP [cytosol] + Cu2+ [cytosol] + H+ [cytosol] + phosphate [cytosol]. Copper transport via ABC system, periplasmatic, no gene assigned.
- ATP [cytosol] + Cu2+ [cytosol] + H2O [cytosol] => ADP [cytosol] + Cu2+ [periplasm] + H+ [cytosol] + phosphate [cytosol]. Copper export via ATPase, periplasmatic, no gene assigned.
- 2-deoxy-D-ribose [extracellular space] <=> 2-deoxy-D-ribose [periplasm]. 2-deoxy-D-ribose diffusion extracellular to periplasm, no gene assigned.
- ATP [cytosol] + 2-deoxy-D-ribose [periplasm] + H2O [cytosol] => ADP [cytosol] + 2-deoxy-D-ribose [cytosol] + H+ [cytosol] + phosphate [cytosol]. Deoxyribose transport via ABC system, periplasmatic, no gene assigned.
- Ethanol [extracellular space] <=> Ethanol [periplasm]. ethanol diffusion extracellular to periplasm, no gene assigned.
- Ethanol [periplasm] + H+ [periplasm] <=> Ethanol [cytosol] + H+ [cytosol]. ethanol reversible transport via proton symport, periplasmatic, no gene assigned.
- Fe2+ [extracellular space] <=> Fe2+ [periplasm]. Fe2+ diffusion extracellular to periplasm, no gene assigned.
- ATP [cytosol] + Fe2+ [periplasm] + H2O [cytosol] => ADP [cytosol] + Fe2+ [cytosol] + H+ [cytosol] + phosphate [cytosol]. iron (II) transport via ABC system, periplasmatic, no gene assigned.
- Fe3+ [extracellular space] <=> Fe3+ [periplasm]. Fe3+ diffusion extracellular to periplasm, no gene assigned.
- ATP [cytosol] + Fe3+ [periplasm] + H2O [cytosol] => ADP [cytosol] + Fe3+ [cytosol] + H+ [cytosol] + phosphate [cytosol]. iron (III) transport via ABC system, periplasmatic (EC 3.6.3.30), no gene assigned.
- Folate [extracellular space] <=> Folate [periplasm]. Folate diffusion extracellular to periplasm, no gene assigned.
- Folate [periplasm] + H+ [periplasm] <=> Folate [cytosol] + H+ [cytosol]. FOLt, periplasmatic, no gene assigned.
- D-Fructose [extracellular space] <=> D-Fructose [periplasm]. D-Fructose diffusion extracellular to periplasm, no gene assigned.
- D-Fructose [periplasm] + Phosphoenolpyruvate [cytosol] => D-Fructose 1-phosphate [cytosol] + Pyruvate [cytosol]. D-fructose transport via PEP:Pyr PTS, periplasmatic, no gene assigned.
- galactitol [extracellular space] <=> galactitol [periplasm]. galactitol diffusion extracellular to periplasm, no gene assigned.
- galactitol [periplasm] + Phosphoenolpyruvate [cytosol] => Galactitol 1-phosphate [cytosol] + Pyruvate [cytosol]. Galactitol transport via PEP:Pyr PTS, periplasmatic, no gene assigned.
- D-Galactose [extracellular space] <=> D-Galactose [periplasm]. D-Galactose diffusion extracellular to periplasm, no gene assigned.
- ATP [cytosol] + D-Galactose [periplasm] + H2O [cytosol] => ADP [cytosol] + D-Galactose [cytosol] + H+ [cytosol] + phosphate [cytosol]. D-galactose transport via ABC system, periplasmatic (EC 3.6.3.17), no gene assigned.
- D-Glucosamine [extracellular space] <=> D-Glucosamine [periplasm]. D-Glucosamine diffusion extracellular to periplasm, no gene assigned.
- D-Glucosamine [periplasm] + Phosphoenolpyruvate [cytosol] => D-Glucosamine 6-phosphate [cytosol] + Pyruvate [cytosol]. D-glucosamine transport via PEP:Pyr PTS, periplasmatic, no gene assigned.
- D-glucose [extracellular space] <=> D-glucose [periplasm]. D-glucose diffusion extracellular to periplasm, no gene assigned.
- ATP [cytosol] + D-glucose [periplasm] + H2O [cytosol] => ADP [cytosol] + D-glucose [cytosol] + H+ [cytosol] + phosphate [cytosol]. D-glucose transport via ABC system, periplasmatic (EC 3.6.3.17), no gene assigned.
- D-glucose [periplasm] + Phosphoenolpyruvate [cytosol] => D-Glucose 6-phosphate [cytosol] + Pyruvate [cytosol]. D-glucose transport via PEP:Pyr PTS, periplasmatic, no gene assigned.
- L-glutamate [extracellular space] <=> L-glutamate [periplasm]. L-glutamate diffusion extracellular to periplasm, no gene assigned.
- L-glutamate [periplasm] + H+ [periplasm] <=> L-glutamate [cytosol] + H+ [cytosol]. L-glutamate transport via proton symport, reversible, periplasmatic, no gene assigned.
- L-glutamate [periplasm] + Sodium [periplasm] => L-glutamate [cytosol] + Sodium [cytosol]. Major Facilitator (Mfs) Tcdb:2.A.18.6.3, periplasmatic, no gene assigned.
- Glycyl-L-asparagine [extracellular space] <=> Glycyl-L-asparagine [periplasm]. Glycyl-L-asparagine diffusion extracellular to periplasm, no gene assigned.
- ATP [cytosol] + Glycyl-L-asparagine [periplasm] + H2O [cytosol] => ADP [cytosol] + Glycyl-L-asparagine [cytosol] + H+ [cytosol] + phosphate [cytosol]. Glycyl-L-asparagine transport via ABC system, periplasmatic, no gene assigned.
- Glycyl-L-aspartate [extracellular space] <=> Glycyl-L-aspartate [periplasm]. Glycyl-L-aspartate diffusion extracellular to periplasm, no gene assigned.
- ATP [cytosol] + Glycyl-L-aspartate [periplasm] + H2O [cytosol] => ADP [cytosol] + Glycyl-L-aspartate [cytosol] + H+ [cytosol] + phosphate [cytosol]. Glycyl-L-aspartate transport via ABC system, periplasmatic, no gene assigned.
- glycine betaine [extracellular space] <=> glycine betaine [periplasm]. glycine betaine diffusion extracellular to periplasm, no gene assigned.
- ATP [cytosol] + glycine betaine [periplasm] + H2O [cytosol] => ADP [cytosol] + glycine betaine [cytosol] + H+ [cytosol] + phosphate [cytosol]. Glycine betaine transport via ABC system, periplasmatic, no gene assigned.
- Glycerol 3-phosphate [extracellular space] <=> Glycerol 3-phosphate [periplasm]. Glycerol 3-phosphate diffusion extracellular to periplasm, no gene assigned.
- Glycerol 3-phosphate [periplasm] + H+ [periplasm] <=> Glycerol 3-phosphate [cytosol] + H+ [cytosol]. glycerol-3-phosphate transport in via proton symport, periplasmatic, no gene assigned.
- Gly-Cys [extracellular space] <=> Gly-Cys [periplasm]. Gly-Cys diffusion extracellular to periplasm, no gene assigned.
- ATP [cytosol] + Gly-Cys [periplasm] + H2O [cytosol] => ADP [cytosol] + Gly-Cys [cytosol] + H+ [cytosol] + phosphate [cytosol]. Gly-Cys ABC transporter, periplasmatic, no gene assigned.
- Glycerol [extracellular space] <=> Glycerol [periplasm]. Glycerol diffusion extracellular to periplasm, no gene assigned.
- Glycerol [cytosol] <=> Glycerol [periplasm]. Glycerol Transport via Channel, periplasmatic, no gene assigned.
- Glycyl-L-glutamine [extracellular space] <=> Glycyl-L-glutamine [periplasm]. Glycyl-L-glutamine diffusion extracellular to periplasm, no gene assigned.
- ATP [cytosol] + Glycyl-L-glutamine [periplasm] + H2O [cytosol] => ADP [cytosol] + Glycyl-L-glutamine [cytosol] + H+ [cytosol] + phosphate [cytosol]. Glycyl-L-glutamine transport via ABC system, periplasmatic, no gene assigned.
- Glycyl-L-glutamate [extracellular space] <=> Glycyl-L-glutamate [periplasm]. Glycyl-L-glutamate diffusion extracellular to periplasm, no gene assigned.
- ATP [cytosol] + Glycyl-L-glutamate [periplasm] + H2O [cytosol] => ADP [cytosol] + Glycyl-L-glutamate [cytosol] + H+ [cytosol] + phosphate [cytosol]. Glycyl-L-glutamate transport via ABC system, periplasmatic, no gene assigned.
- Glycylleucine [extracellular space] <=> Glycylleucine [periplasm]. Glycylleucine diffusion extracellular to periplasm, no gene assigned.
- Glycylleucine [periplasm] + H+ [periplasm] => Glycylleucine [cytosol] + H+ [cytosol]. Transport of Glycylleucine by the Apical Pept1 Amino Acid Transporters, periplasmatic, no gene assigned.
- Glycyl-L-methionine [extracellular space] <=> Glycyl-L-methionine [periplasm]. Glycyl-L-methionine diffusion extracellular to periplasm, no gene assigned.
- ATP [cytosol] + Glycyl-L-methionine [periplasm] + H2O [cytosol] => ADP [cytosol] + Glycyl-L-methionine [cytosol] + H+ [cytosol] + phosphate [cytosol]. Glycyl-L-methionine transport via ABC system, periplasmatic, no gene assigned.
- Glycylphenylalanine [extracellular space] <=> Glycylphenylalanine [periplasm]. Glycylphenylalanine diffusion extracellular to periplasm, no gene assigned.
- ATP [cytosol] + Glycylphenylalanine [periplasm] + H2O [cytosol] => ADP [cytosol] + Glycylphenylalanine [cytosol] + H+ [cytosol] + phosphate [cytosol]. Glycyl-L-phenylalanine transport via ABC system, periplasmatic, no gene assigned.
- Glycylproline [extracellular space] <=> Glycylproline [periplasm]. Glycylproline diffusion extracellular to periplasm, no gene assigned.
- ATP [cytosol] + Glycylproline [periplasm] + H2O [cytosol] => ADP [cytosol] + Glycylproline [cytosol] + H+ [cytosol] + phosphate [cytosol]. Glycyl-L-proline transport via ABC system, periplasmatic, no gene assigned.
- Glycyl-L-tyrosine [extracellular space] <=> Glycyl-L-tyrosine [periplasm]. Glycyl-L-tyrosine diffusion extracellular to periplasm, no gene assigned.
- ATP [cytosol] + Glycyl-L-tyrosine [periplasm] + H2O [cytosol] => ADP [cytosol] + Glycyl-L-tyrosine [cytosol] + H+ [cytosol] + phosphate [cytosol]. Glycyl-L-tyrosine transport via ABC system, periplasmatic, no gene assigned.
- Glycine [extracellular space] <=> Glycine [periplasm]. Glycine diffusion extracellular to periplasm, no gene assigned.
- Glycine [periplasm] + Sodium [periplasm] <=> Glycine [cytosol] + Sodium [cytosol]. glycine reversible transport via sodium symport, periplasmatic, no gene assigned.
- H2O [extracellular space] <=> H2O [periplasm]. Water diffusion extracellular to periplasm, no gene assigned.
- H2O [periplasm] <=> H2O [cytosol]. H2O Transport via Diffusion, periplasmatic, no gene assigned.
- Bicarbonate [extracellular space] <=> Bicarbonate [periplasm]. Bicarbonate diffusion extracellular to periplasm, no gene assigned.
- ATP [cytosol] + H2O [cytosol] + Bicarbonate [periplasm] => ADP [cytosol] + H+ [cytosol] + Bicarbonate [cytosol] + phosphate [cytosol]. Bicarbonate ABC transporter, periplasmatic, no gene assigned.
- ATP [cytosol] + H2O [cytosol] + Hg2+ [cytosol] => ADP [cytosol] + H+ [cytosol] + Hg2+ [periplasm] + phosphate [cytosol]. Mercury (Hg+2) ABC transporter, periplasmatic, no gene assigned.
- Hg2+ [extracellular space] <=> Hg2+ [periplasm]. Hg2+ diffusion extracellular to periplasm, no gene assigned.
- Hypoxanthine [extracellular space] <=> Hypoxanthine [periplasm]. Hypoxanthine diffusion extracellular to periplasm, no gene assigned.
- Hypoxanthine [periplasm] <=> Hypoxanthine [cytosol]. Hypoxanthine Transport, periplasmatic, no gene assigned.
- H+ [extracellular space] <=> H+ [periplasm]. proton diffusion extracellular to periplasm, no gene assigned.
- L-isoleucine [extracellular space] <=> L-isoleucine [periplasm]. L-isoleucine diffusion extracellular to periplasm, no gene assigned.
- H+ [periplasm] + L-isoleucine [periplasm] <=> H+ [cytosol] + L-isoleucine [cytosol]. L-isoleucine reversible transport via proton symport, periplasmatic, no gene assigned.
- potassium [extracellular space] <=> potassium [periplasm]. potassium diffusion extracellular to periplasm, no gene assigned.
- potassium [periplasm] <=> potassium [cytosol]. potassium transport via uniport reversible (facilitated diffusion), periplasmatic, no gene assigned.
- H+ [periplasm] + potassium [cytosol] => H+ [cytosol] + potassium [periplasm]. potassium proton antiporter irreversible, periplasmatic, no gene assigned.
- Lactose [extracellular space] <=> Lactose [periplasm]. Lactose diffusion extracellular to periplasm, no gene assigned.
- ATP [cytosol] + H2O [cytosol] + Lactose [periplasm] => ADP [cytosol] + H+ [cytosol] + Lactose [cytosol] + phosphate [cytosol]. lactose transport via ABC system (import), periplasmatic, no gene assigned.
- L-leucine [extracellular space] <=> L-leucine [periplasm]. L-leucine diffusion extracellular to periplasm, no gene assigned.
- H+ [periplasm] + L-leucine [periplasm] <=> H+ [cytosol] + L-leucine [cytosol]. L-leucine reversible transport via proton symport, periplasmatic, no gene assigned.
- Maltose [extracellular space] <=> Maltose [periplasm]. Maltose diffusion extracellular to periplasm, no gene assigned.
- ATP [cytosol] + H2O [cytosol] + Maltose [periplasm] => ADP [cytosol] + H+ [cytosol] + Maltose [cytosol] + phosphate [cytosol]. maltose transport via ABC system, periplasmatic (EC 3.6.3.19), no gene assigned.
- Maltose [periplasm] + Phosphoenolpyruvate [cytosol] => Maltose 6-phosphate [cytosol] + Pyruvate [cytosol]. maltose transport via PEP:Pyr PTS, periplasmatic, no gene assigned.
- D-Mannose [extracellular space] <=> D-Mannose [periplasm]. D-Mannose diffusion extracellular to periplasm, no gene assigned.
- ATP [cytosol] + H2O [cytosol] + D-Mannose [periplasm] => ADP [cytosol] + H+ [cytosol] + D-Mannose [cytosol] + phosphate [cytosol]. mannose transport via ABC transporter, periplasmatic, no gene assigned.
- D-Mannose [periplasm] + Phosphoenolpyruvate [cytosol] => D-Mannose 6-phosphate [cytosol] + Pyruvate [cytosol]. D-mannose transport via PEP:Pyr PTS, periplasmatic, no gene assigned.
- L-methionyl-L-alanine [extracellular space] <=> L-methionyl-L-alanine [periplasm]. L-methionyl-L-alanine diffusion extracellular to periplasm, no gene assigned.
- ATP [cytosol] + H2O [cytosol] + L-methionyl-L-alanine [periplasm] => ADP [cytosol] + H+ [cytosol] + L-methionyl-L-alanine [cytosol] + phosphate [cytosol]. L-methionyl-L-alanine transport via ABC system, periplasmatic, no gene assigned.
- L-methionine-R-sulfoxide [extracellular space] <=> L-methionine-R-sulfoxide [periplasm]. L-methionine-R-sulfoxide diffusion extracellular to periplasm, no gene assigned.
- ATP [cytosol] + H2O [cytosol] + L-methionine-R-sulfoxide [periplasm] => ADP [cytosol] + H+ [cytosol] + L-methionine-R-sulfoxide [cytosol] + phosphate [cytosol]. L-methionine R-oxide transport via ABC system, periplasmatic, no gene assigned.
- L-Methionine Sulfoxide [extracellular space] <=> L-Methionine Sulfoxide [periplasm]. L-Methionine Sulfoxide diffusion extracellular to periplasm, no gene assigned.
- ATP [cytosol] + H2O [cytosol] + L-Methionine Sulfoxide [periplasm] => ADP [cytosol] + H+ [cytosol] + L-Methionine Sulfoxide [cytosol] + phosphate [cytosol]. L-methionine S-oxide transport via ABC system, periplasmatic, no gene assigned.
- D-Methionine [extracellular space] <=> D-Methionine [periplasm]. D-Methionine diffusion extracellular to periplasm, no gene assigned.
- ATP [cytosol] + H2O [cytosol] + D-Methionine [periplasm] => ADP [cytosol] + H+ [cytosol] + D-Methionine [cytosol] + phosphate [cytosol]. D-methionine transport via ABC system, periplasmatic, no gene assigned.
- L-methionine [extracellular space] <=> L-methionine [periplasm]. L-methionine diffusion extracellular to periplasm, no gene assigned.
- ATP [cytosol] + H2O [cytosol] + L-methionine [periplasm] => ADP [cytosol] + H+ [cytosol] + L-methionine [cytosol] + phosphate [cytosol]. L-methionine transport via ABC system, periplasmatic, no gene assigned.
- magnesium [extracellular space] <=> magnesium [periplasm]. magnesium diffusion extracellular to periplasm, no gene assigned.
- ATP [cytosol] + H2O [cytosol] + magnesium [periplasm] => ADP [cytosol] + H+ [cytosol] + magnesium [cytosol] + phosphate [cytosol]. magnesium transport via ABC system, periplasmatic, no gene assigned.
- Menaquinone 8 [cytosol] <=> Menaquinone 8 [periplasm]. Menaquinone Secretion/ Uptake (Menaquinone 8), periplasmatic, no gene assigned.
- Menaquinone 8 [extracellular space] <=> Menaquinone 8 [periplasm]. Menaquinone 8 diffusion extracellular to periplasm, no gene assigned.
- Mn2+ [extracellular space] <=> Mn2+ [periplasm]. Mn2+ diffusion extracellular to periplasm, no gene assigned.
- H+ [periplasm] + Mn2+ [periplasm] => H+ [cytosol] + Mn2+ [cytosol]. manganese transport in via proton symport, periplasmatic, no gene assigned.
- D-Mannitol [extracellular space] <=> D-Mannitol [periplasm]. D-Mannitol diffusion extracellular to periplasm, no gene assigned.
- D-Mannitol [periplasm] + Phosphoenolpyruvate [cytosol] => D-Mannitol 1-phosphate [cytosol] + Pyruvate [cytosol]. mannitol transport via PEP:Pyr PTS, periplasmatic, no gene assigned.
- Menaquinone 7 [extracellular space] <=> Menaquinone 7 [periplasm]. Menaquinone 7 diffusion extracellular to periplasm, no gene assigned.
- Menaquinone 7 [periplasm] => Menaquinone 7 [cytosol]. Menaquinone secretion (menaquinone 7), periplasmatic, no gene assigned.
- Sodium [extracellular space] <=> Sodium [periplasm]. Sodium diffusion extracellular to periplasm, no gene assigned.
- H+ [cytosol] + Nicotinate [cytosol] <=> H+ [periplasm] + Nicotinate [periplasm]. Nicotinic acid transport by proton symport reversible, periplasmatic, no gene assigned.
- Nicotinate [extracellular space] <=> Nicotinate [periplasm]. Nicotinate diffusion extracellular to periplasm, no gene assigned.
- H+ [periplasm] + Sodium [cytosol] <=> H+ [cytosol] + Sodium [periplasm]. Sodium Proton Antiporter (H:Na Is 1:1), periplasmatic, no gene assigned.
- Ammonium [periplasm] <=> Ammonium [cytosol]. Transport of Ammonium ion, periplasmatic, no gene assigned.
- Ammonium [extracellular space] <=> Ammonium [periplasm]. Ammonium diffusion extracellular to periplasm, no gene assigned.
- O2 [periplasm] => O2 [cytosol]. O2 transport in via diffusion, periplasmatic, no gene assigned.
- O2 [extracellular space] <=> O2 [periplasm]. O2 diffusion extracellular to periplasm, no gene assigned.
- octadecanoate (n-C18:0) [extracellular space] <=> octadecanoate (n-C18:0) [periplasm]. octadecanoate (n-C18:0) diffusion extracellular to periplasm, no gene assigned.
- H+ [periplasm] + octadecanoate (n-C18:0) [periplasm] => H+ [cytosol] + octadecanoate (n-C18:0) [cytosol]. Octadecanoate transport via proton symport, periplasmatic, no gene assigned.
- Lead [extracellular space] <=> Lead [periplasm]. Lead diffusion extracellular to periplasm, no gene assigned.
- ATP [cytosol] + H2O [cytosol] + Lead [cytosol] => ADP [cytosol] + H+ [cytosol] + Lead [periplasm] + phosphate [cytosol]. Lead (Pb+2) ABC transporter, periplasmatic, no gene assigned.
- Protoheme [extracellular space] <=> Protoheme [periplasm]. Protoheme diffusion extracellular to periplasm, no gene assigned.
- ATP [cytosol] + H2O [cytosol] + Protoheme [periplasm] => ADP [cytosol] + H+ [cytosol] + Protoheme [cytosol] + phosphate [cytosol]. Heme transport via ABC system, periplasmatic, no gene assigned.
- L-phenylalanine [extracellular space] <=> L-phenylalanine [periplasm]. L-phenylalanine diffusion extracellular to periplasm, no gene assigned.
- H+ [periplasm] + L-phenylalanine [periplasm] <=> H+ [cytosol] + L-phenylalanine [cytosol]. L-phenylalanine reversible transport via proton symport, periplasmatic, no gene assigned.
- ATP [cytosol] + H2O [cytosol] + phosphate [periplasm] => ADP [cytosol] + H+ [cytosol] + 2 phosphate [cytosol]. phosphate transport via ABC system, periplasmatic, no gene assigned.
- 3 Sodium [periplasm] + phosphate [periplasm] => 3 Sodium [cytosol] + phosphate [cytosol]. PIt7ir, periplasmatic, no gene assigned.
- phosphate [extracellular space] <=> phosphate [periplasm]. hydrogenphosphate diffusion extracellular to periplasm, no gene assigned.
- (R)-Pantothenate [extracellular space] <=> (R)-Pantothenate [periplasm]. (R)-Pantothenate diffusion extracellular to periplasm, no gene assigned.
- ATP [cytosol] + H2O [cytosol] + (R)-Pantothenate [periplasm] => ADP [cytosol] + H+ [cytosol] + phosphate [cytosol] + (R)-Pantothenate [cytosol]. Pantothenate transport via ECF transporter, periplasmatic, no gene assigned.
- L-proline [extracellular space] <=> L-proline [periplasm]. L-proline diffusion extracellular to periplasm, no gene assigned.
- ATP [cytosol] + H2O [cytosol] + L-proline [periplasm] => ADP [cytosol] + H+ [cytosol] + phosphate [cytosol] + L-proline [cytosol]. L-proline transport via ABC system, periplasmatic, no gene assigned.
- Putrescine [extracellular space] <=> Putrescine [periplasm]. Putrescine diffusion extracellular to periplasm, no gene assigned.
- ATP [cytosol] + H2O [cytosol] + Putrescine [periplasm] => ADP [cytosol] + H+ [cytosol] + phosphate [cytosol] + Putrescine [cytosol]. Putrescine-ABC transport, periplasmatic (EC 3.6.3.31), no gene assigned.
- D-ribose [extracellular space] <=> D-ribose [periplasm]. D-ribose diffusion extracellular to periplasm, no gene assigned.
- ATP [cytosol] + H2O [cytosol] + D-ribose [periplasm] => ADP [cytosol] + H+ [cytosol] + phosphate [cytosol] + D-ribose [cytosol]. D-ribose transport via ABC system, periplasmatic (EC 3.6.3.17), no gene assigned.
- ATP [cytosol] + H2O [cytosol] + D-ribose [cytosol] => ADP [cytosol] + H+ [cytosol] + phosphate [cytosol] + D-ribose [periplasm]. D-ribose transport out via ABC system, periplasmatic, no gene assigned.
- Salicin [extracellular space] <=> Salicin [periplasm]. Salicin diffusion extracellular to periplasm, no gene assigned.
- Phosphoenolpyruvate [cytosol] + Salicin [periplasm] => Pyruvate [cytosol] + Salicin 6-phosphate [cytosol]. salicin transport via PEP:Pyr PTS, periplasmatic, no gene assigned.
- D-glucitol [extracellular space] <=> D-glucitol [periplasm]. D-glucitol diffusion extracellular to periplasm, no gene assigned.
- Phosphoenolpyruvate [cytosol] + D-glucitol [periplasm] => Pyruvate [cytosol] + D-Sorbitol 6-phosphate [cytosol]. D sorbitol transport via PEPPyr PTS, periplasmatic, no gene assigned.
- Siroheme [extracellular space] <=> Siroheme [periplasm]. Siroheme diffusion extracellular to periplasm, no gene assigned.
- ATP [cytosol] + H2O [cytosol] + Siroheme [periplasm] => ADP [cytosol] + H+ [cytosol] + phosphate [cytosol] + Siroheme [cytosol]. Siroheme transport via ABC system, periplasmatic, no gene assigned.
- sulfate [extracellular space] <=> sulfate [periplasm]. sulfate diffusion extracellular to periplasm, no gene assigned.
- H+ [periplasm] + sulfate [periplasm] <=> H+ [cytosol] + sulfate [cytosol]. sulfate transport in via proton symport, periplasmatic, no gene assigned.
- Spermidine [extracellular space] <=> Spermidine [periplasm]. Spermidine diffusion extracellular to periplasm, no gene assigned.
- ATP [cytosol] + H2O [cytosol] + Spermidine [periplasm] => ADP [cytosol] + H+ [cytosol] + phosphate [cytosol] + Spermidine [cytosol]. spermidine transport via ABC system, periplasmatic (EC 3.6.3.31), no gene assigned.
- Succinate [extracellular space] <=> Succinate [periplasm]. Succinate diffusion extracellular to periplasm, no gene assigned.
- H+ [periplasm] + Succinate [periplasm] <=> H+ [cytosol] + Succinate [cytosol]. succinate transport via proton symport, periplasmatic, no gene assigned.
- Sucrose [extracellular space] <=> Sucrose [periplasm]. Sucrose diffusion extracellular to periplasm, no gene assigned.
- Phosphoenolpyruvate [cytosol] + Sucrose [periplasm] => Pyruvate [cytosol] + Sucrose 6-phosphate [cytosol]. sucrose transport via PEP:Pyr PTS, periplasmatic, no gene assigned.
- Thiamin [extracellular space] <=> Thiamin [periplasm]. Thiamin diffusion extracellular to periplasm, no gene assigned.
- ATP [cytosol] + H2O [cytosol] + Thiamin [periplasm] => ADP [cytosol] + H+ [cytosol] + phosphate [cytosol] + Thiamin [cytosol]. thiamine transport via ABC system, periplasmatic, no gene assigned.
- Trehalose [extracellular space] <=> Trehalose [periplasm]. Trehalose diffusion extracellular to periplasm, no gene assigned.
- Phosphoenolpyruvate [cytosol] + Trehalose [periplasm] => Pyruvate [cytosol] + alpha,alpha-Trehalose 6-phosphate [cytosol]. trehalose transport via PEP:Pyr PTS, periplasmatic (EC 2.7.1.69), no gene assigned.
- tetradecanoate (n-C14:0) [extracellular space] <=> tetradecanoate (n-C14:0) [periplasm]. tetradecanoate (n-C14:0) diffusion extracellular to periplasm, no gene assigned.
- H+ [periplasm] + tetradecanoate (n-C14:0) [periplasm] => H+ [cytosol] + tetradecanoate (n-C14:0) [cytosol]. Tetradecanoate transport via proton symport, periplasmatic, no gene assigned.
- L-tyrosine [extracellular space] <=> L-tyrosine [periplasm]. L-tyrosine diffusion extracellular to periplasm, no gene assigned.
- H+ [periplasm] + L-tyrosine [periplasm] <=> H+ [cytosol] + L-tyrosine [cytosol]. L-tyrosine reversible transport via proton symport, periplasmatic, no gene assigned.
- L-valine [extracellular space] <=> L-valine [periplasm]. L-valine diffusion extracellular to periplasm, no gene assigned.
- H+ [periplasm] + L-valine [periplasm] <=> H+ [cytosol] + L-valine [cytosol]. L-valine reversible transport via proton symport, periplasmatic, no gene assigned.
- Zinc [extracellular space] <=> Zinc [periplasm]. Zinc diffusion extracellular to periplasm, no gene assigned.
- ATP [cytosol] + H2O [cytosol] + Zinc [periplasm] => ADP [cytosol] + H+ [cytosol] + phosphate [cytosol] + Zinc [cytosol]. zinc transport via ABC system, periplasmatic (EC 3.6.3.5), no gene assigned.

Subsystem: Transport, periplasmatic